L-histidine biosynthesis in Listeria monocytogenes EGD-e

Class: Amino-acid biosynthesis. Proteins placed by automatic annotation (unreviewed entries).

Sub-pathway: L-histidine from 5-phospho-alpha-D-ribose 1-diphosphate
Step 8 of 9: histidinol-phosphatase (EC 3.1.3.15). Genes: hisJ (Q8Y9F8)
  L-histidinol phosphate + H2O = L-histidinol + phosphate [RHEA:14465]
